AMP biosynthesis via salvage pathway in Tritonibacter aquimaris

Class: Purine metabolism. Proteins placed by automatic annotation (unreviewed entries).

Sub-pathway: AMP from ADP
Step 1 of 1: adenylate kinase (EC 2.7.4.3). Genes: adk (GG681_12555, A0A844AML6), adk (GG681_14735, A0A844AN39)
  AMP + ATP = 2 ADP [RHEA:12973]

Sub-pathway: AMP from adenine
Step 1 of 1: adenine phosphoribosyltransferase (EC 2.4.2.7). Genes: apt (GG681_10730, A0A844B149)
  AMP + diphosphate = 5-phospho-alpha-D-ribose 1-diphosphate + adenine [RHEA:16609]
